EMBL GEMs Oceanobacillus timonensis Marseille P3532, a genome-scale metabolic model of Oceanobacillus timonensis Marseille P3532: subsystems with one or two reactions
The model file names no subsystems; reactions are grouped by the subsystem or pathway that their identifiers have in BiGG, VMH, KEGG or MetaCyc, so a group may be only a fragment of its pathway.

- (R)-Propane-1,2-diol -> H2O + Propanal in the cytosol. R Propane 1 2 diol dehydratase, no gene assigned.
- CoA + NAD+ + Propanal <-> H+ + NADH + Propanoyl-CoA in the cytosol. Methylmalonate-semialdehyde dehydrogenase (propanol) (EC 1.2.1.87), encoded by WP_080875718.1.
Subsystem: 1 2 Propanediol Catabolism

- ATP + 2 H+ + 2-Dehydro-D-gluconate -> ADP + 6-Phospho-2-dehydro-D-gluconate in the cytosol. Dehydrogluconokinase (EC 2.7.1.13), encoded by WP_080873045.1.
- NADPH + 6-Phospho-2-dehydro-D-gluconate <-> 6-Phospho-D-gluconate + 2 H+ + NADP+ in the cytosol. Phosphogluconate 2 dehydrogenase (EC 1.1.1.43), encoded by WP_080875111.1.
Subsystem: Glycolysis

- 2-Oxoglutarate + H+ + Isochorismate -> 2-Succinyl-6-hydroxy-2,4-cyclohexadiene-1-carboxylate + CO2 + Pyruvate in the cytosol. 2 succinyl 6 hydroxy 2 4 cyclohexadiene 1 carboxylate synthase (EC 2.2.1.9, 2.5.1.64, 4.1.1.71), encoded by WP_080875087.1.
Subsystem: Ubiquinone and other terpenoid-quinone biosynthesis

- CoA + 3-Oxoadipyl-CoA -> Acetyl-CoA + Succinyl-CoA in the cytosol. 3-oxoadipyl-CoA thiolase (EC 2.3.1.174), encoded by WP_080872610.1.
Subsystem: Benzoate degradation

- 4-Aminobutanal + H2O + NADP+ -> 4-Aminobutanoate + 2 H+ + NADPH in the cytosol. 4-Aminobutyraldehyde:NAD+ oxidoreductase (EC 1.2.1.3), encoded by WP_080873234.1.
Subsystem: Urea cycle and metabolism of amino groups

- H2O + NAD+ + 2-Hydroxy-5-carboxymethylmuconate-Semialdehyde -> 2 H+ + NADH + 5-Carboxymethyl-2-hydroxymuconate in the cytosol. 4 carboxy 2 hydroxymuconate 6 semialdehyde dehydrogenase (EC 1.2.1.60), no gene assigned.
- 2-Hydroxyhepta-2-4-dienedioate <-> 2-Oxohept-3-ene-1,7-dioate in the cytosol. 2-hydroxyhepta-2,4-diene-1,7-dioate isomerase, encoded by WP_080873365.1.
Subsystem: Tyrosine metabolism

- ATP + CoA + Propionate (n-C3:0) -> AMP + Propanoyl-CoA + Diphosphate in the cytosol. Acetyl-CoA synthase (propionate) (EC 6.2.1.17), encoded by WP_080871852.1.
- ATP + Bicarbonate + Propanoyl-CoA -> ADP + H+ + (S)-Methylmalonyl-CoA + Phosphate in the cytosol. Propionyl-CoA carboxylase (EC 6.4.1.3), encoded by WP_080876300.1.
Subsystem: Propanoate metabolism

- CoA + NAD+ + R Acetoin -> Acetaldehyde + Acetyl-CoA + H+ + NADH in the cytosol. Acetoin dehydrogenase, encoded by (WP_080874999.1 and WP_080875000.1 and WP_080875001.1) or (WP_080871891.1 and WP_080871892.1 and WP_080871893.1 and WP_080871894.1).
Subsystem: Alternate Carbon, Butanediol Metabolism

- Acetyl phosphate + H2O -> Acetate + H+ + Phosphate in the cytosol. Acylphosphatase (2) (EC 3.6.1.7), encoded by WP_080874422.1.
Subsystem: Pyruvate Met

- DAMP + DATP <-> 2 DADP in the cytosol. Adenylate kinase (d form), encoded by WP_080876117.1.
- ATP + H+ + Sulfate -> Adenosine 5'-phosphosulfate + Diphosphate in the cytosol. Sulfate adenylyltransferase (EC 2.7.7.4), encoded by WP_080875149.1.
Subsystem: Nucleotides

- 5-amino-1-(5-phospho-D-ribosyl)imidazole + ATP + CO2 + H2O -> 5-amino-1-(5-phospho-D-ribosyl)imidazole-4-carboxylate + ADP + 2 H+ + Phosphate in the cytosol. Phosphoribosylaminoimidazole carboxylase  ATP dependent, encoded by WP_080873662.1 and WP_080873663.1.
Subsystem: Purine metabolism (De novo)

- L-Alanine + H2O + NAD+ -> H+ + NADH + Ammonium + Pyruvate in the cytosol. L-alanine dehydrogenase (EC 1.4.1.1), encoded by WP_080875460.1.
- N2-Acetyl-L-ornithine + L-Glutamate <-> N-Acetyl-L-glutamate + Ornithine in the cytosol. Ornithine transacetylase (EC 2.3.1.35), encoded by WP_080874020.1 or WP_080876266.1.
Subsystem: Amino Acid Metabolism

- 2-Oxoglutarate + D-Alanine <-> D-Glutamate + Pyruvate in the cytosol. D-alanine transaminase (EC 2.6.1.21), encoded by WP_080874025.1.
Subsystem: Stickland Reaction

- Formaldehyde + H2O + NAD+ -> Formate + 2 H+ + NADH in the cytosol. Aldehyde dehydrogenase  formaldehyde  NAD (EC 1.2.1.46), encoded by WP_080872803.1.
Subsystem: Redox Metabolism

- Allantoin [extracellular space] + H+ [extracellular space] <-> Allantoin [cytosol] + H+ [cytosol]. Allantoin transport in via proton symport, encoded by WP_080872648.1 or WP_080875625.1.
- ATP + IDP -> ADP + ITP in the cytosol. Nucleoside diphosphate kinase  ATPIDP (EC 2.7.4.6), encoded by WP_080874369.1.
Subsystem: Purine metabolism

- Chorismate + Ammonium -> Anthranilate + H+ + H2O + Pyruvate in the cytosol. Anthranilate synthase 2 (EC 4.1.3.27), encoded by WP_080875447.1 and WP_080875448.1.
Subsystem: Phenylalanine, tyrosine and tryptophan biosynthesis

- Betaine aldehyde + H2O + NAD+ -> Glycine betaine + 2 H+ + NADH in the cytosol. Betaine-aldehyde dehydrogenase (EC 1.2.1.8), encoded by WP_080876025.1 or WP_080876178.1.
- Glycine + H+ + Lipoylprotein -> CO2 + S Aminomethyldihydrolipoylprotein in the cytosol. Glycine-cleavage complex (EC 1.4.4.2), encoded by WP_080874590.1 and WP_080874591.1.
Subsystem: Glycine, serine and threonine metabolism

- Betaine aldehyde + H2O + NADP+ -> Glycine betaine + 2 H+ + NADPH in the cytosol. Betaine-aldehyde dehydrogenase (EC 1.2.1.8), encoded by WP_080876025.1.
- H2O + Choline sulfate -> Choline + H+ + Sulfate in the cytosol. CHOLINE-SULFATASE-RXN (EC 3.1.6.6), encoded by WP_080872677.1.
Subsystem: Alternate Carbon and Nitrogen source, Amines and Polyamines Metabolism

- H2O + NAD+ + Benzaldehyde -> 2 H+ + NADH + Benzoate in the cytosol. Benzaldehyde dehydrogenase (EC 1.2.1.29), encoded by WP_080876331.1.
- H2O + NAD+ + 4-Hydroxybenzaldehyde -> 4-Hydroxybenzoate + 2 H+ + NADH in the cytosol. VNDH 2 (EC 1.2.1.64), encoded by WP_080876331.1.
Subsystem: Aromatic Compound degradation

- Choline + NAD+ -> Betaine aldehyde + H+ + NADH in the cytosol. Choline dehydrogenase (EC 1.1.1.1), encoded by WP_080871970.1.
- D-Alanine + H2O + O2 -> Hydrogen peroxide + Ammonium + Pyruvate in the cytosol. D amino acid oxidase (EC 1.4.3.3), encoded by WP_080875895.1.
Subsystem: Other Amino Acid Metabolism

- Choline + FAD -> Betaine aldehyde + FADH2 in the cytosol. Choline dehydrogenase  FAD dependent (EC 1.1.99.1), encoded by WP_080872928.1.
Subsystem: Other function

- 2-Dehydro-3-deoxy-D-gluconate [extracellular space] + H+ [extracellular space] <-> 2-Dehydro-3-deoxy-D-gluconate [cytosol] + H+ [cytosol]. 2-dehydro-3-deoxy-D-gluconate transport via proton symport, reversible, encoded by WP_080871988.1.
- H+ [extracellular space] + D-Sorbitol [extracellular space] -> H+ [cytosol] + D-Sorbitol [cytosol]. D sorbitol transport in via proton symport, no gene assigned.
Subsystem: Secondary transporters

- Dihydroneopterin -> Glycolaldehyde + 2 Amino 4 hydroxy 6 hydroxymethyl 7 8 dihydropteridine in the cytosol. Dihydroneopterin aldolase, encoded by WP_080871795.1.
- 4-Aminobenzoate + 2 Amino 4 hydroxy 6 hydroxymethyl 7 8 dihydropteridine -> Dihydropteroate + H2O in the cytosol. Dihydropteroate synthase, encoded by WP_080876169.1.
Subsystem: Folate biosynthesis

- GTP + 3 H2O -> Formate + 2 H+ + Diphosphate + 2 5 Diamino 6 hydroxy 4 5 phosphoribosylamino pyrimidine in the cytosol. GTP cyclohydrolase II, encoded by WP_080875875.1.
- H+ + H2O + 2 5 Diamino 6 hydroxy 4 5 phosphoribosylamino pyrimidine -> 5-Amino-6-(5'-phosphoribosylamino)uracil + Ammonium in the cytosol. Diaminohydroxyphosphoribosylaminopyrimidine deaminase, encoded by WP_080875877.1.
Subsystem: Riboflavin metabolism

- Farnesyl diphosphate + 7 Isopentenyl diphosphate -> 7 Diphosphate + All trans Decaprenyl diphosphate in the cytosol. Decaprenyl synthase (EC 2.5.1.91), no gene assigned.
- Isopentenyl diphosphate + All trans Decaprenyl diphosphate -> Diphosphate + Undecaprenyl diphosphate in the cytosol. Undecaprenyl-diphosphate synthase, encoded by WP_080874729.1.
Subsystem: Polyprenyl Metabolism

- 124 H2O + Celluose (n=500 repeating units, beta-1,4 glc) -> 125 Cellulose (n=4 repeating units) in the extracellular space. Endoglucanase (beta-1,4 glc) (extracellular), encoded by WP_080874470.1.
Subsystem: Cellulose Metabolism

- 2 Fe3+ [extracellular space] + Ubiquinol [cytosol] -> 2 Fe2+ [extracellular space] + 2 H+ [extracellular space] + Ubiquinone [cytosol]. Quinon:iron(III) oxidoreductase, no gene assigned.
Subsystem: Energy Metabolism

- 5,6,7,8-Tetrahydrofolate + S Aminomethyldihydrolipoylprotein -> 5,10-Methylenetetrahydrofolate + Ammonium + Dihydrolipolprotein in the cytosol. Glycine cleavage complex (EC 2.1.2.10), encoded by WP_080874592.1.
Subsystem: One carbon pool by folate

- 2 Reduced glutathione + Hydrogen peroxide -> Oxidized glutathione + 2 H2O in the cytosol. Glutathione peridoxase (EC 1.11.1.9), encoded by WP_080875393.1.
Subsystem: Glutathione metabolism

- 3-hydroxycinnamic acid [extracellular space] + H+ [extracellular space] <-> 3-hydroxycinnamic acid [cytosol] + H+ [cytosol]. 3-hydroxycinnamic acid transport via proton symport, reversible, no gene assigned.
Subsystem: Putative Transporters

- Hydroxymethylglutaryl CoA -> Acetoacetate + Acetyl-CoA in the cytosol. Hydroxymethylglutaryl-CoA lyase (EC 4.1.3.4), encoded by WP_080873677.1 or WP_080874126.1.
Subsystem: Terpenoid backbone biosynthesis

- Isocitrate + NAD+ <-> 2-Oxoglutarate + CO2 + NADH in the cytosol. Isocitrate dehydrogenase (NAD) (EC 1.1.1.41), encoded by WP_080875362.1.
Subsystem: Citrate cycle (TCA cycle)

- Acetyl-CoA + 20 H+ + 7 Malonyl-CoA + 14 NADPH -> 7 CO2 + 8 CoA + 6 H2O + Hexadecanoate (n-C16:0) + 14 NADP+ in the cytosol. B-ketoacyl synthetase (palmitate, n-C16:0) (EC 2.3.1.85), encoded by WP_080872429.1 and WP_080873822.1 and WP_080874788.1 and WP_080874789.1 and WP_080874986.1 and WP_080875961.1.
Subsystem: Fatty acid elongation

- Potassium [cytosol] + H+ [extracellular space] -> H+ [cytosol] + Potassium [extracellular space]. Potassium transport out via proton antiport, encoded by WP_080872200.1 or WP_080872207.1 or WP_080874680.1 or WP_080874681.1 or WP_080874684.1 or WP_080876311.1.
Subsystem: Channel-type facilitator

- D-Glucose 6-phosphate -> 1D-myo-Inositol 1-phosphate in the cytosol. Myo Inositol 1 phosphate synthase (EC 5.5.1.4), encoded by WP_080874055.1.
Subsystem: Inositol phosphate metabolism

- CoA + Malonate semialdehyde + NAD+ -> Acetyl-CoA + CO2 + NADH in the cytosol. Methylmalonate-semialdehyde dehydrogenase (malonic semialdehyde) (EC 1.2.1.27), encoded by WP_080875718.1.
Subsystem: Inositol Metabolism

- H+ + 5,10-Methylenetetrahydrofolate + 2 NADH + Ferredoxin (oxidized form 4:2) <-> 5-Methyltetrahydrofolate + 2 NAD+ + Ferredoxin (reduced form 4:2) in the cytosol. 5,10-methylenetetrahydrofolate reductase (Ferredoxin) Electron bifurcating, no gene assigned.
Subsystem: Wood Ljungadhl Pathway

- H+ + Nicotinate + 5-Phospho-alpha-D-ribose 1-diphosphate -> Nicotinate D-ribonucleotide + Diphosphate in the cytosol. NAPRTase (EC 2.4.2.11), encoded by WP_080875668.1.
Subsystem: Nicotinate and nicotinamide metabolism

- ATP + H2O -> ADP + H+ + Phosphate in the cytosol. Nucleoside-triphosphatase (ATP) (EC 3.6.4.9), encoded by WP_080871799.1 or WP_080874658.1 or WP_080874799.1.
- ATP + H2O -> ADP + H+ + Phosphate in the cytosol. ATP maintenance requirement (EC 3.6.1.15, 3.6.1.3, 3.6.1.5), spontaneous (no gene).
Subsystem: Biomass and maintenance functions

- H+ + Oxalate -> CO2 + Formate in the cytosol. Oxalate decarboxylase (EC 4.1.1.2), encoded by WP_080872104.1 or WP_080875628.1.
Subsystem: Photorespiration/Glyoxylate Degredation

- ATP + Diphosphate -> ADP + Inorganic triphosphate in the cytosol. Polyphosphate kinase, encoded by WP_080876223.1.
Subsystem: Respiration

- O2 + Pyridoxine -> Hydrogen peroxide + Pyridoxal in the cytosol. Pyridoxine oxidase (EC 1.4.3.5), encoded by WP_080875350.1.
Subsystem: Vitamin B6 metabolism

- H2O + Raffinose -> D-Fructose + Melibiose in the cytosol. Raffinose hydrolyzing enzyme (EC 3.2.1.26), encoded by WP_080872058.1 or WP_080875798.1.
Subsystem: Raffinose Metabolism

- H2O + Raffinose -> D-Fructose + Melibiose in the periplasm. Raffinose hydrolase (EC 3.2.1.26), encoded by WP_080872058.1.
Subsystem: Alternate Carbon source

- Phosphoenolpyruvate [cytosol] + D-Sorbitol [extracellular space] -> Pyruvate [cytosol] + D-Sorbitol 6-phosphate [cytosol]. D-sorbitol transport via PEP:Pyr PTS, no gene assigned.
Subsystem: PEP-dependent transporter

- Pyruvate + L-Serine <-> L-Alanine + Hydroxypyruvate in the cytosol. Serine-pyruvate aminotransferase (EC 2.6.1.51), encoded by WP_080873130.1.
Subsystem: Alanine, aspartate and glutamate metabolism

- H+ + NADPH + Succinyl-CoA <-> CoA + NADP+ + Succinic semialdehyde in the cytosol. Succinyl-coA reductase (NADPH) (EC 1.2.1.76), encoded by WP_080875017.1.
Subsystem: Oxidoreduction of electron transfer metabolites

- ATP [cytosol] + H2O [cytosol] + Succinate [extracellular space] -> ADP [cytosol] + H+ [cytosol] + Phosphate [cytosol] + Succinate [cytosol]. Succinate transport via ABC system, encoded by WP_080874070.1.
Subsystem: SUCC transport

- Hydrogen peroxide + Reduced thioredoxin -> 2 H2O + Oxidized thioredoxin in the cytosol. Hydrogen peroxide reductase (thioredoxin) (EC 1.11.1.16), encoded by (WP_080873804.1 and WP_080874335.1) or (WP_080873804.1 and WP_080876329.1).
Subsystem: Cofactor and Prosthetic Group Metabolism

- L-Allo-threonine -> Acetaldehyde + Glycine in the cytosol. L-allo-Threonine Aldolase (EC 4.1.2.5), encoded by WP_080872742.1.
- L-Threonine -> Acetaldehyde + Glycine in the cytosol. Threonine aldolase (EC 4.1.2.5), encoded by WP_080872742.1.
Subsystem: Glycine, serine, alanine, and threonine metabolism

- H2O + Thiamin -> 4-Amino-5-hydroxymethyl-2-methylpyrimidine + 4-Methyl-5-(2-hydroxyethyl)-thiazole + H+ in the cytosol. Thiaminase (EC 3.5.99.2), encoded by WP_080872147.1.
Subsystem: Thiamine metabolism

- 2-Oxoglutarate + L-Tryptophan <-> L-Glutamate + Indolepyruvate in the cytosol. Tryptophan transaminase (EC 2.6.1.27), encoded by WP_080872721.1 or WP_080873480.1 or WP_080875946.1.
Subsystem: Tryptophan metabolism

- H2O + UDP-N-acetyl-D-glucosamine -> N-Acetyl-D-mannosamine + H+ + UDP in the cytosol. UDP-N-acetyl-D-glucosamine 2-epimerase (Hydrolysis) (EC 5.1.3.7), encoded by WP_080871966.1.
Subsystem: Aminosugar metabolism